A KEGG organism pathway
Organism: Anaerolineaceae bacterium oral taxon 439 (Prokaryotes > Bacteria > Chloroflexota > unclassified Anaerolineaceae)
The steps and any description are KEGG's general ones. This genome's genes are matched to them by orthology.

## Reactions
* Hydroxyatrazine => N-Isopropylammelide. Hydroxyatrazine + H2O <=> N-Isopropylammelide + Ethylamine (R05559, EC 3.5.4.43). Catalysed by hydroxydechloroatrazine ethylaminohydrolase: BEQ56_00965.
* 2-Chloro-4-hydroxy-6-amino-1,3,5-triazine => Ammelide. 2-Chloro-4-hydroxy-6-amino-1,3,5-triazine + H2O <=> Ammelide + Hydrochloric acid (R06966, EC 3.5.4.43). Catalysed by hydroxydechloroatrazine ethylaminohydrolase: BEQ56_00965.

This pathway is Atrazine degradation - Anaerolineaceae bacterium oral taxon 439.
KEGG pathway abao00791
Class: Metabolism > Xenobiotics biodegradation and metabolism
